A KEGG organism pathway
Organism: Methylobacterium aquaticum (Prokaryotes > Bacteria > Alphaproteobacteria > Methylobacterium)
Projected from a reference pathway through KEGG orthologs, so not all of it need apply to this organism.

[Reactions]
1-Hydroxymethylnaphthalene => 1-Naphthaldehyde. 1-Hydroxymethylnaphthalene + NAD+ <=> 1-Naphthaldehyde + NADH + H+ (R06917, EC 1.1.1.1). Catalysed by S-(hydroxymethyl)glutathione dehydrogenase / alcohol dehydrogenase: adhC (Maq22A_c21490); alcohol dehydrogenase, propanol-preferring: adhP (Maq22A_2p42015), adhP (Maq22A_c21865).
(2-Naphthyl)methanol => 2-Naphthaldehyde. (2-Naphthyl)methanol + NAD+ <=> 2-Naphthaldehyde + NADH + H+ (R06927, EC 1.1.1.1). Catalysed by S-(hydroxymethyl)glutathione dehydrogenase / alcohol dehydrogenase: adhC; alcohol dehydrogenase, propanol-preferring: adhP.

This pathway is Naphthalene degradation - Methylobacterium aquaticum.
KEGG pathway maqu00626
Class: Metabolism > Xenobiotics biodegradation and metabolism
